Riboflavin biosynthesis in Saccharolobus islandicus REY15A

Class: Cofactor biosynthesis. Proteins placed by automatic annotation (unreviewed entries).

Sub-pathway: riboflavin from 2-hydroxy-3-oxobutyl phosphate and 5-amino-6-(D-ribitylamino)uracil
Step 1 of 2: 6,7-dimethyl-8-ribityllumazine synthase (EC 2.5.1.78). Genes: ribH (SiRe_1599, F0NHS4)
  (2S)-2-hydroxy-3-oxobutyl phosphate + 5-amino-6-(D-ribitylamino)uracil = 6,7-dimethyl-8-(1-D-ribityl)lumazine + phosphate + 2 H2O + H(+) [RHEA:26152]
Step 2 of 2: riboflavin synthase (EC 2.5.1.9). Genes: SiRe_1598 (F0NHS3)
  2 6,7-dimethyl-8-(1-D-ribityl)lumazine + H(+) = 5-amino-6-(D-ribitylamino)uracil + riboflavin [RHEA:20772]

Not placed at a step:
Member: 2,5-diamino-6-(ribosylamino)-4(3H)-pyrimidinone 5'-phosphate reductase (EC 1.1.1.302). Genes: SiRe_0492 (F0NH10)
  2,5-diamino-6-(1-D-ribitylamino)pyrimidin-4(3H)-one 5'-phosphate + NADP(+) = 2,5-diamino-6-(1-D-ribosylamino)pyrimidin-4(3H)-one 5'-phosphate + NADPH + H(+) [RHEA:27278]
  2,5-diamino-6-(1-D-ribitylamino)pyrimidin-4(3H)-one 5'-phosphate + NAD(+) = 2,5-diamino-6-(1-D-ribosylamino)pyrimidin-4(3H)-one 5'-phosphate + NADH + H(+) [RHEA:27274]
Other members. Genes: SiRe_1597 (F0NHS2)
